terminal olefins biosynthesis II

Organism: Saccharum spontaneum
Source: WildsugarcaneCyc enzyme list, placed on PMN pathways by enzyme name (computationally predicted pathway/genome database)

Reaction steps:
1. a long-chain fatty acyl-[acyl-carrier protein] + malonyl-CoA + a reduced two electron carrier + H+ => a terminal olefin + 2 CO2 + a soluble [acyl-carrier protein] + coenzyme A + an oxidized electron carrier (EC 2.3.1; RXN-13260)
   enzyme: fatty-acyl-[acp] elongase/decarboxylase, encoded by SSPON.03G0010500-1A

Genes (1): SSPON.03G0010500-1A

Identifier: PWY-7029
Synonyms: 1-alkenes biosynthesis II
Pathway class: Alkene Biosynthesis
Evidence in the reference record: computational

Summary (from the reference record of this pathway):
General Background Organisms produce hydrocarbons of different types by different mechanisms. Several mechanisms have been described for the production of hydrocarbons from fatty acids or their intermediates, including synthesis of alkanes from fatty aldehydes by decarbonylation (see alkane biosynthesis I and alkane biosynthesis II), synthesis of long-chain olefins by head-to head condensation of fatty acids (see for example hentriaconta-3,6,9,12,15,19,22,25,28-nonaene biosynthesis), and production of alkenes from fatty acids by decarboxylation (see terminal olefins biosynthesis I and terminal olefins biosynthesis II). 1-Alkenes are acyclic hydrocarbons with a single carbon-carbon double bond at the very end of the molecule. Terminal olefins are similar, but may contain additional double bonds throughout the molecule. They are natural products that have important industrial applications as both fuels and chemicals. 1-Alkenes have been reported to occur in both prokaryotes eukaryotes, and are produced by several mechanisms. One such mechanism is the decarbonylation of unsaturated fatty aldehydes [PMID 17731762, 3343228]. However, in some cases the alkenes are synthesized by decarboxylation of free fatty acids. Examples are 1-pentadecene in beetles of the genus Tribolium, 1-heptadecene and related higher unsaturated polyenes in plants such as Carthamus tinctorius [PMID 2583180, 3816783], and C23-C33 dienes and trienes in the green microalga Botryococcus braunii BOT88-2. About This Pathway The locations of double bonds and the stereochemistry of the n-alkadienes produced by the green algae Botryococcus braunii BOT88-2 resemble that of oleate, suggesting that oleate is the direct precursor of the n-alkadienes. Oleate is first extended by successive addition of C2 units derived from malonyl Co-A. Once the appropriate chain length is attained, the compound is decarboxylated and released from the complex. This system that has been named the elongation-decarboxylation mechanism. An isomerization system in Botryococcus braunii converts oleate to elaidate, resulting in production of both cis and trans dienes [PMID 12405558]. The cyanobacterium Synechococcus sp. PCC 7002 produces several terminal olefins [PMID 17731762], the major ones being 1-nonadecene and 1,14-nonadecadiene, although 1-octadecene and an unspecified form of octadecadiene are also formed [PMID 21531827]. These terminal olefins are produced from fatty-acyl-[acp] molecules that are one carbon shorter than the olefins in the same elongation-decarboxylation process that has been described in Botryococcus braunii. In Synechococcus sp. PCC 7002 this transformation is catalyzed by a single large polyketide synthase (PKS) that is encoded by the ols gene [PMID 21531827]. The synthase, which includes eight domains, catalyzes the transfer of the activated fatty acyl from a free carrier protein to an internal acyl-carrier protein module. Once loaded, a central extension module adds two carbons from malonyl-coenzyme A to the acyl-substrate (the third carbon is released as a CO2 molecule) and reduces the β-keto group to a β-hydroxyl. The β-hydroxyl group is activated via sulfation, and subsequently dehydrated, decarboxylated, and finally cleaved off as a terminal olefin [PMID 21531827].
